Organism: Halobacteroides halobius DSM 5150. Proteins placed by automatic annotation (unreviewed entries).

Sub-pathway: D-glyceraldehyde 3-phosphate and acetaldehyde from 2-deoxy-alpha-D-ribose 1-phosphate
Step 2 of 2: deoxyribose-phosphate aldolase (EC 4.1.2.4). Genes: deoC (Halha_1880, L0K9X1), deoC (Halha_1572, L0KAE1), deoC (Halha_2220, L0KAQ3)
  2-deoxy-D-ribose 5-phosphate = D-glyceraldehyde 3-phosphate + acetaldehyde [RHEA:12821]

Pathway: 2-deoxy-D-ribose 1-phosphate degradation (carbohydrate degradation) in Halobacteroides halobius DSM 5150.
